(R)-pantothenate biosynthesis in Jatropha curcas

Class: Cofactor biosynthesis. Proteins placed by automatic annotation (unreviewed entries).

Sub-pathway: (R)-pantoate from 3-methyl-2-oxobutanoate
Step 1 of 2: 3-methyl-2-oxobutanoate hydroxymethyltransferase (EC 2.1.2.11). Genes: JCGZ_07886 (A0A067KNV3)
  (6R)-5,10-methylene-5,6,7,8-tetrahydrofolate + 3-methyl-2-oxobutanoate + H2O = 2-dehydropantoate + (6S)-5,6,7,8-tetrahydrofolate [RHEA:11824]

Sub-pathway: (R)-pantothenate from (R)-pantoate and beta-alanine
Step 1 of 1: pantoate--beta-alanine ligase (AMP-forming) (EC 6.3.2.1). Genes: JCGZ_17562 (A0A067K3L9)
  (R)-pantoate + beta-alanine + ATP = (R)-pantothenate + AMP + diphosphate + H(+) [RHEA:10912]
